MapMan bin: Cytoskeleton organisation
Species: Brassica rapa
Database: MapMan bin assignment (PLAZA 5.0)
Identifier: 20
Child terms with annotated genes: Cytoskeleton organisation > microtubular network (187); Cytoskeleton organisation > microfilament network (197); Cytoskeleton organisation > actin and tubulin folding (42); Cytoskeleton organisation > nuclear dynamics (29); Cytoskeleton organisation > plastid movement (13); Cytoskeleton organisation > cytoskeleton-plasma membrane-cell wall interface (14); Cytoskeleton organisation > endoplasmic reticulum-cytoskeleton-plasma membrane interface (18)

Cytoskeleton organisation > microtubular network (187):
BraA06t26394Z BraA03t15180Z BraA02t04889Z BraA03t12548Z BraA05t22674Z BraA02t06835Z BraA03t13914Z BraA09t37030Z BraA07t29478Z BraA06t25646Z BraA07t31513Z BraA08t34732Z BraA06t26869Z BraA05t22066Z BraA08t35388Z BraA01t03829Z BraA08t32708Z BraA01t03862Z BraA07t31521Z BraA06t25778Z BraA04t17248Z BraA09t37442Z BraA08t33781Z BraA09t41217Z BraA07t31399Z
BraA01t02515Z BraA06t24874Z BraA06t26827Z BraA08t33586Z BraA02t07874Z BraA10t45360Z BraA09t36594Z BraA08t34393Z BraA09t41920Z BraA06t25894Z BraA05t23019Z BraA05t22592Z BraA09t42271Z BraA05t20034Z BraA05t21441Z BraA06t27737Z BraA04t17450Z BraA01t02282Z BraA10t44069Z BraA06t25872Z BraA09t41131Z BraA03t13286Z BraA01t04630Z BraA09t36172Z BraA04t18334Z
BraA07t29742Z BraA03t09798Z BraSC37t46170Z BraA08t33372Z BraA01t01776Z BraA04t16570Z BraA05t22527Z BraA02t08843Z BraA06t25600Z BraA04t17733Z BraA05t20202Z BraA07t31665Z BraA09t38129Z BraA09t37183Z BraA07t31295Z BraA03t14329Z BraA06t24571Z BraA02t05532Z BraA10t44621Z BraA09t38230Z BraA03t11104Z BraA05t20944Z BraA07t29392Z BraA04t18264Z BraA09t36197Z
BraA03t10156Z BraA06t27599Z BraA06t25310Z BraA04t18609Z BraA09t40238Z BraA05t19039Z BraA01t01488Z BraA01t00690Z BraA02t06951Z BraA10t44257Z BraA03t11678Z BraA03t13312Z BraA07t30603Z BraA03t12176Z BraA05t21894Z BraA03t13788Z BraA02t06082Z BraA02t07362Z BraA01t01175Z BraA04t17035Z BraA08t33479Z BraA06t24586Z BraA09t41053Z BraA06t23234Z BraA09t36319Z
BraA10t45077Z BraA06t26155Z BraA07t28663Z BraA03t12743Z BraA03t14226Z BraA04t18783Z BraA02t08699Z BraA03t14759Z BraA05t19413Z BraA09t41223Z BraA06t25067Z BraA06t25075Z BraA06t23776Z BraA04t17089Z BraA09t39866Z BraA06t26400Z BraA09t36670Z BraA05t20305Z BraA02t04888Z BraA10t44070Z BraA05t20895Z BraA01t00020Z BraA03t11543Z BraSC45t46225Z BraA03t11232Z
BraA08t32111Z BraA08t32372Z BraA01t02616Z BraA10t45012Z BraA02t05282Z BraA08t34340Z BraA04t17799Z BraA09t39596Z BraA01t01004Z BraA03t09454Z BraA05t19918Z BraA01t02568Z BraA06t24105Z BraA10t44239Z BraA06t23550Z BraA09t38047Z BraA05t22167Z BraA09t39799Z BraA01t01412Z BraA09t39881Z BraA06t25589Z BraA10t43292Z BraA02t09166Z BraA06t24566Z BraA09t37705Z
BraA05t19934Z BraA01t03325Z BraA02t07738Z BraA02t05401Z BraA06t27748Z BraA10t44403Z BraA09t36061Z BraA05t22963Z BraA01t03262Z BraA05t20498Z BraA01t01787Z BraA03t15069Z BraA02t06634Z BraA05t20906Z BraA07t29332Z BraA02t09381Z BraA03t13925Z BraA06t26639Z BraA04t16464Z BraA01t00569Z BraA02t09076Z BraA05t22340Z BraA07t30607Z BraA03t10279Z BraA03t14044Z
BraA06t23497Z BraA09t36055Z BraA09t40136Z BraA09t40099Z BraA06t25143Z BraA06t26889Z BraA09t41368Z BraSC181t45800Z BraA07t31820Z BraA02t05531Z BraA09t40793Z BraA06t26717Z

Cytoskeleton organisation > microfilament network (197):
BraA01t00342Z, BraA01t00384Z, BraA01t00480Z, BraA01t00589Z, BraA01t00744Z, BraA01t00819Z, BraA01t00821Z, BraA01t00866Z, BraA01t01009Z, BraA01t01639Z, BraA01t01751Z, BraA01t02148Z, BraA01t02193Z, BraA01t02677Z, BraA01t02958Z, BraA01t03012Z, BraA01t03373Z, BraA01t03648Z, BraA02t04931Z, BraA02t05002Z, BraA02t05574Z, BraA02t05753Z, BraA02t05754Z, BraA02t05795Z, BraA02t05854Z,
BraA02t05864Z, BraA02t05929Z, BraA02t06253Z, BraA03t09384Z, BraA03t09586Z, BraA03t09695Z, BraA03t09771Z, BraA03t10208Z, BraA03t10314Z, BraA03t10320Z, BraA03t10455Z, BraA03t10456Z, BraA03t10486Z, BraA03t10542Z, BraA03t10597Z, BraA03t10641Z, BraA03t10708Z, BraA03t10745Z, BraA03t10861Z, BraA03t10984Z, BraA03t10986Z, BraA03t11001Z, BraA03t11058Z, BraA03t11125Z, BraA03t11317Z,
BraA03t11557Z, BraA03t11658Z, BraA03t11769Z, BraA03t11912Z, BraA03t12261Z, BraA03t12586Z, BraA03t12591Z, BraA03t13304Z, BraA03t13550Z, BraA03t13723Z, BraA03t14685Z, BraA03t14951Z, BraA03t15006Z, BraA03t15167Z, BraA03t15226Z, BraA03t15369Z, BraA03t15396Z, BraA03t15659Z, BraA04t15996Z, BraA04t16294Z, BraA04t16489Z, BraA04t16651Z, BraA04t17155Z, BraA04t17335Z, BraA04t17341Z,
BraA04t17850Z, BraA04t17852Z, BraA04t17866Z, BraA04t17886Z, BraA04t18072Z, BraA04t18358Z, BraA04t18578Z, BraA05t19069Z, BraA05t19153Z, BraA05t19189Z, BraA05t19243Z, BraA05t19729Z, BraA05t19799Z, BraA05t20004Z, BraA05t20100Z, BraA05t20158Z, BraA05t20168Z, BraA05t20368Z, BraA05t20405Z, BraA05t20410Z, BraA05t20472Z, BraA05t20608Z, BraA05t20935Z, BraA05t21480Z, BraA05t21802Z,
BraA05t21925Z, BraA05t22520Z, BraA05t22798Z, BraA06t23531Z, BraA06t23774Z, BraA06t23780Z, BraA06t23851Z, BraA06t24052Z, BraA06t24143Z, BraA06t24634Z, BraA06t24927Z, BraA06t25172Z, BraA06t25201Z, BraA06t25642Z, BraA06t26141Z, BraA06t26225Z, BraA06t26431Z, BraA06t26836Z, BraA06t27081Z, BraA06t27631Z, BraA07t27834Z, BraA07t27893Z, BraA07t27894Z, BraA07t28755Z, BraA07t29505Z,
BraA07t29796Z, BraA07t29960Z, BraA07t30046Z, BraA07t30559Z, BraA07t31228Z, BraA07t31277Z, BraA07t31359Z, BraA07t31590Z, BraA08t32986Z, BraA08t33643Z, BraA08t33900Z, BraA08t33928Z, BraA08t34058Z, BraA08t34428Z, BraA08t34479Z, BraA08t35166Z, BraA08t35407Z, BraA08t35410Z, BraA08t35587Z, BraA09t35724Z, BraA09t35859Z, BraA09t35961Z, BraA09t36087Z, BraA09t36899Z, BraA09t36902Z,
BraA09t36922Z, BraA09t36949Z, BraA09t36973Z, BraA09t37380Z, BraA09t37484Z, BraA09t37563Z, BraA09t37670Z, BraA09t38995Z, BraA09t39073Z, BraA09t39169Z, BraA09t39567Z, BraA09t40135Z, BraA09t40393Z, BraA09t40481Z, BraA09t40626Z, BraA09t40973Z, BraA09t40996Z, BraA09t41128Z, BraA09t41134Z, BraA09t41298Z, BraA09t41299Z, BraA09t41334Z, BraA09t41403Z, BraA09t42136Z, BraA09t42166Z,
BraA09t42172Z, BraA09t42261Z, BraA10t42306Z, BraA10t42447Z, BraA10t42473Z, BraA10t43078Z, BraA10t43252Z, BraA10t43288Z, BraA10t43488Z, BraA10t43557Z, BraA10t43625Z, BraA10t43631Z, BraA10t43742Z, BraA10t43794Z, BraA10t44309Z, BraA10t44759Z, BraA10t44816Z, BraA10t44920Z, BraA10t44921Z, BraA10t45087Z, BraSC132t45500Z, BraSC37t46143Z

Cytoskeleton organisation > actin and tubulin folding (42):
- BraA07t28026Z
- BraA07t29005Z
- BraA03t12523Z
- BraA03t15633Z
- BraA01t03693Z
- BraA06t26255Z
- BraA01t04547Z
- BraA09t36122Z
- BraA06t26357Z
- BraA05t21789Z
- BraA06t23778Z
- BraA05t21989Z
- BraA08t34278Z
- BraA07t31336Z
- BraA05t20428Z
- BraA10t43992Z
- BraA09t39174Z
- BraA06t26747Z
- BraA03t13424Z
- BraA09t39390Z
- BraA05t22550Z
- BraA03t13309Z
- BraA02t06779Z
- BraA02t05601Z
- BraA03t12891Z
- BraA01t04158Z
- BraA03t10083Z
- BraA05t22680Z
- BraA03t10345Z
- BraA10t44368Z
- BraA06t23298Z
- BraA07t28803Z
- BraA01t04460Z
- BraA01t03554Z
- BraA08t34609Z
- BraA03t12616Z
- BraA03t10896Z
- BraA05t23080Z
- BraA09t36350Z
- BraA05t21503Z
- BraA08t35409Z
- BraA04t15865Z

Cytoskeleton organisation > nuclear dynamics (29):
- BraA06t26626Z
- BraA02t06595Z
- BraA01t04061Z
- BraA10t45159Z
- BraA01t04546Z
- BraA01t01465Z
- BraA08t33825Z
- BraA10t44693Z
- BraA03t15110Z
- BraA02t06610Z
- BraA01t01726Z
- BraA03t12969Z
- BraA05t22639Z
- BraA07t31125Z
- BraA09t39676Z
- BraA05t22941Z
- BraA09t35838Z
- BraA05t23079Z
- BraA09t36567Z
- BraA10t43447Z
- BraA06t24048Z
- BraA07t31010Z
- BraA07t30714Z
- BraA01t00636Z
- BraA09t36208Z
- BraA02t06472Z
- BraA06t23830Z
- BraA07t31330Z
- BraA09t41584Z

Cytoskeleton organisation > plastid movement (13):
- BraA01t00472Z
- BraA02t05581Z
- BraA03t09798Z
- BraA04t16780Z
- BraA04t17617Z
- BraA06t26155Z
- BraA06t26587Z
- BraA06t27175Z
- BraA07t30992Z
- BraA07t31615Z
- BraA08t32781Z
- BraA09t37112Z
- BraA10t44017Z

Cytoskeleton organisation > cytoskeleton-plasma membrane-cell wall interface (14):
BraA07t27999Z, BraA03t11649Z, BraA07t31121Z, BraA07t29455Z, BraA09t40634Z, BraA05t19378Z, BraA09t36633Z, BraA09t36844Z, BraA07t31124Z, BraA08t33656Z, BraA03t15359Z, BraA02t07931Z, BraA07t31122Z, BraA04t18758Z

Cytoskeleton organisation > endoplasmic reticulum-cytoskeleton-plasma membrane interface (18):
BraA02t08104Z, BraA03t11707Z, BraA03t12393Z, BraA04t15876Z, BraA04t18829Z, BraA06t23782Z, BraA06t27393Z, BraA07t30035Z, BraA07t30160Z, BraA08t35405Z, BraA09t37891Z, BraA09t38686Z, BraA09t38698Z, BraA09t38705Z, BraA09t40714Z, BraA09t41919Z, BraA09t42166Z, BraA10t42473Z
